A KEGG organism pathway
Organism: Xiphophorus hellerii (green swordtail) (Eukaryotes > Animals > Fishes > other Teleostei)
Projected from a reference pathway through KEGG orthologs, so not all of it need apply to this organism.

Genes:
  polr1a (116714717): DNA-directed RNA polymerase I subunit RPA1 isoform X1 [K02999; EC 2.7.7.6]
  polr1h (116731890): DNA-directed RNA polymerase I subunit RPA12 [K03000]
  polr1b (116713442): LOW QUALITY PROTEIN: DNA-directed RNA polymerase I subunit RPA2 [K03002; EC 2.7.7.6]
  polr1f (116731840): DNA-directed RNA polymerase I subunit RPA43 isoform X1 [K03004]
  polr1e (116719945): DNA-directed RNA polymerase I subunit RPA49 [K03005]
  polr2a (116733018): DNA-directed RNA polymerase II subunit RPB1 [K03006; EC 2.7.7.6]
  polr2l (116718106): DNA-directed RNA polymerases I, II, and III subunit RPABC5 [K03007]
  polr2j (116709839): DNA-directed RNA polymerase II subunit RPB11-a [K03008]
  polr2k (116731117): DNA-directed RNA polymerases I, II, and III subunit RPABC4 [K03009]
  polr2b (116714580): DNA-directed RNA polymerase II subunit RPB2 isoform X1 [K03010; EC 2.7.7.6]
  polr2c (116709590): DNA-directed RNA polymerase II subunit RPB3 [K03011]
  polr2d (116707595): DNA-directed RNA polymerase II subunit RPB4 [K03012]
  polr2eb (116725534): DNA-directed RNA polymerases I, II, and III subunit RPABC1 [K03013]
  polr2f (116735296): DNA-directed RNA polymerases I, II, and III subunit RPABC2 [K03014]
  polr2g (116713881): DNA-directed RNA polymerase II subunit RPB7 [K03015]
  polr2h (116725211): DNA-directed RNA polymerases I, II, and III subunit RPABC3 [K03016]
  polr2i (116708318): DNA-directed RNA polymerase II subunit RPB9 isoform X1 [K03017]
  polr3a (116727376): DNA-directed RNA polymerase III subunit RPC1 [K03018; EC 2.7.7.6]
  polr3k (116735195): DNA-directed RNA polymerase III subunit RPC10 [K03019]
  polr1d (116714168): DNA-directed RNA polymerases I and III subunit RPAC2-like [K03020]
  polr3b (116733575): DNA-directed RNA polymerase III subunit RPC2 isoform X1 [K03021; EC 2.7.7.6]
  polr3h (116735036): DNA-directed RNA polymerase III subunit RPC8 isoform X1 [K03022]
  polr3c (116717822): DNA-directed RNA polymerase III subunit RPC3 isoform X1 [K03023]
  polr3glb (116717894): DNA-directed RNA polymerase III subunit RPC7-like isoform X1 [K03024]
  polr3g (116730074): DNA-directed RNA polymerase III subunit RPC7 [K03024]
  polr3f (116720120): DNA-directed RNA polymerase III subunit RPC6 isoform X1 [K03025]
  116727263: DNA-directed RNA polymerase III subunit RPC4-like isoform X1 [K03026]
  polr3d (116729755): DNA-directed RNA polymerase III subunit RPC4 [K03026]
  polr1c (116712796): DNA-directed RNA polymerases I and III subunit RPAC1 [K03027]
  polr3e (116727464): DNA-directed RNA polymerase III subunit RPC5 [K14721]
  polr2m (116718632): protein GRINL1A [K21987]
  crcp (116728989): DNA-directed RNA polymerase III subunit RPC9 [K25304]
  cd3eap (116707528): DNA-directed RNA polymerase I subunit RPA34 [K25436]
  polr1g (116707530): DNA-directed RNA polymerase I subunit RPA34-like [K25436]

This pathway is RNA polymerase - Xiphophorus hellerii (green swordtail).
KEGG pathway xhe03020
Class: Genetic Information Processing > Transcription
